UMP biosynthesis via salvage pathway in Thermococcus gammatolerans EJ3

Class: Pyrimidine metabolism. Proteins placed by automatic annotation (unreviewed entries).

Sub-pathway: uracil from uridine (phosphorylase route)
Step 1 of 1: uridine phosphorylase (EC 2.4.2.3); pyrimidine-nucleoside phosphorylase (EC 2.4.2.2). Genes: udp-2 (TGAM_1725, C5A7L5)
  uridine + phosphate = alpha-D-ribose 1-phosphate + uracil [RHEA:24388]
